Tetrahydrofolate biosynthesis in Acetobacter oryzoeni

Class: Cofactor biosynthesis. Proteins placed by automatic annotation (unreviewed entries).

Sub-pathway: 2-amino-4-hydroxy-6-hydroxymethyl-7,8-dihydropteridine diphosphate from 7,8-dihydroneopterin triphosphate
Step 3 of 4: dihydroneopterin aldolase (EC 4.1.2.25). Genes: folB (EOV40_000500, A0A5B9GE28)
  7,8-dihydroneopterin = 6-hydroxymethyl-7,8-dihydropterin + glycolaldehyde [RHEA:10540]

Sub-pathway: 7,8-dihydrofolate from 2-amino-4-hydroxy-6-hydroxymethyl-7,8-dihydropteridine diphosphate and 4-aminobenzoate
Step 2 of 2: tetrahydrofolate synthase (EC 6.3.2.17). Genes: EOV40_012620 (A0A5B9GQ47)
  (6S)-5,6,7,8-tetrahydrofolyl-(gamma-L-Glu)(n) + L-glutamate + ATP = (6S)-5,6,7,8-tetrahydrofolyl-(gamma-L-Glu)(n+1) + ADP + phosphate + H(+) [RHEA:10580]

Not placed at a step:
Other members. Genes: folK (EOV40_002985, A0A5B9GF18)
